PI3K-Akt signaling pathway - Suncus etruscus (white-toothed pygmy shrew)
KEGG pathway setr04151
Organism: Suncus etruscus (white-toothed pygmy shrew) (Eukaryotes > Animals > Mammals > Eulipotyphla)
Projected from a reference pathway through KEGG orthologs, so not all of it need apply to this organism.
Class: Environmental Information Processing > Signal transduction

Interactions and regulation (reference wiring, genes placed by orthology):
STK11 activates PRKAA1/PRKAA2.
PRKAA1/PRKAA2 activates the complex of TSC2 + TSC1.
The complex of TSC2 + TSC1 inhibits RHEB.
RHEB activates the complex of RPTOR + MTOR + MLST8.
The complex of RPTOR + MTOR + MLST8 inhibits EIF4EBP1 by phosphorylation.
EIF4EBP1 inhibits EIF4E2 group (EIF4E2, EIF4E1B, EIF4E, 126000514 [EIF4E]).
AMP activates PRKAA1/PRKAA2.
DDIT4 indirectly activates the complex of TSC2 + TSC1.
MTOR activates RPS6KB1/RPS6KB2 by phosphorylation.
RPS6KB1/RPS6KB2 activates EIF4B and RPS6/126012116 [RP-S6e] by phosphorylation.
EGF group (EGF, TGFA, EREG, AREG, FGF1, FGF2, FGF8, FGF10, FGF17, FGF6, FGF20, FGF18, FGF9, FGF3, FGF4, FGF7, FGF22, FGF5, FGF19, FGF21, FGF23, NGF, BDNF, NTF3, NTF4, INS, IGF1, IGF2, PDGFA, PDGFB, PDGFC, PDGFD, CSF1, KITLG, FLT3LG, VEGFA, VEGFB, PGF, VEGFD, VEGFC, HGF, ANGPT1, ANGPT2, ANGPT4, EFNA5, EFNA4, EFNA3, EFNA1, EFNA2, GDNF, NRTN, ARTN, PSPN) activates EGFR group (EGFR, ERBB2, ERBB3, ERBB4, FGFR1, FGFR2, FGFR3, FGFR4, NGFR, NTRK1, NTRK2, INSR, IGF1R, PDGFRA, PDGFRB, CSF1R, KIT, FLT3, FLT1, FLT4, KDR, MET, TEK, EPHA2, RET).
EGFR group activates GRB2 and IRS1.
GRB2 activates SOS2/SOS1.
SOS2/SOS1 activates HRAS/KRAS/NRAS.
HRAS/KRAS/NRAS activates RAF1 and PIK3CD group (PIK3CD, PIK3CB, PIK3CA, PIK3R1, PIK3R3, PIK3R2).
RAF1 activates MAP2K1/MAP2K2 by phosphorylation.
MAP2K1/MAP2K2 activates MAPK3/MAPK1 by phosphorylation.
PIK3CD group activates Phosphatidylinositol-3,4,5-trisphosphate.
Phosphatidylinositol-3,4,5-trisphosphate activates PDPK1 and AKT3/AKT2/AKT1.
PDPK1 activates RPS6KB1/RPS6KB2, PRKCA, PKN1/PKN2/PKN3, SGK1 group (SGK1, SGK2, SGK3, 126016236 [SGK3]) and AKT3/AKT2/AKT1 by phosphorylation.
AKT3/AKT2/AKT1 activates NOS3, CREB1 group (CREB1, ATF2, ATF4, CREB3, CREB3L2, CREB3L1, CREB3L4, CREB3L3, CREB5, ATF6B, 126006901 [ATF2]), IKBKG/CHUK/IKBKB and MDM2/125999459 [MDM2] by phosphorylation.
AKT3/AKT2/AKT1 inhibits RAF1, GSK3B, CDKN1A, CDKN1B, FOXO3, BAD, CASP9, the complex of TSC2 + TSC1 and NR4A1 by phosphorylation.
AKT3/AKT2/AKT1 is linked to BRCA1 (relation type not given).
GSK3B inhibits GYS2/GYS1, MYC and CCND1 by phosphorylation.
CDKN1B inhibits the complex of CDK2/CDK4/CDK6 + CCND1 group (CCND1, CCND2, CCND3, CCNE2, CCNE1, 126015667 [CCNE]).
CDKN1A inhibits the complex of CDK2/CDK4/CDK6 + CCND1 group.
BAD inhibits BCL2L1 and BCL2.
FOXO3 induces expression of CDKN1B, RBL2, PCK2/PCK1, G6PC1/G6PC2/G6PC3 and BCL2L11.
NR4A1 inhibits RXRA and BCL2.
IKBKG/CHUK/IKBKB indirectly activates NFKB1/RELA.
NFKB1/RELA induces expression of BCL2L1 and MYB.
CREB1 group induces expression of BCL2 and MCL1/125997350 [MCL1]/126022169 [MCL1].
MDM2/125999459 [MDM2] inhibits TP53.
IRS1 activates PIK3CD group.
TLR2/TLR4 activates RAC1.
RAC1 activates PIK3CD group.
PPP2CB group (PPP2CB, PPP2CA, PPP2R1B, PPP2R1A, PPP2R2A, PPP2R2B, PPP2R2C, PPP2R2D, PPP2R3C, PPP2R3B, PPP2R3A, PPP2R5D, PPP2R5C, PPP2R5A, PPP2R5E, PPP2R5B, 125997295 [PPP2R5]) inhibits AKT3/AKT2/AKT1 by dephosphorylation.
PRL group (PRL, IL2, IL4, IL7, IFNA6, IFNB1, EPO, CSF3, 126001118 [GH], 126003615 [IFNA]) activates the complex of GHR group (GHR, PRLR, OSMR, IL2RB, IL2RG, IL6R, IL4R, IL7R, IFNAR2, EPOR, CSF3R, 126026058 [IFNAR1], 126026082 [IFNAR1]) + JAK1/JAK2/JAK3.
126015875 [IGH] binds SYK.
SYK activates CD19 by phosphorylation.
The complex of CD19 + PIK3AP1 activates PIK3CD group.
JAK1/JAK2/JAK3 activates PIK3CD group.
THEM4 inhibits AKT3/AKT2/AKT1.
VWF group (VWF, THBS1, THBS4, THBS3, THBS2, COMP, LAMC1, LAMB1, LAMA1, LAMA2, FN1, COL1A1, COL1A2, COL2A1, COL4A5, COL4A3, COL4A4, COL4A2, COL4A1, COL6A5, COL6A3, COL6A2, COL6A1, COL9A2, COL9A3, LAMA3, LAMA5, LAMA4, LAMB2, LAMB3, LAMC2, LAMC3, CHAD, RELN, SPP1, VTN, TNXB, TNC, TNR, TNN, IBSP, 125997902 [COL6A], 125998218 [COL6A]) activates the complex of ITGA2B group (ITGA2B, ITGA1, ITGA2, ITGA3, ITGA4, ITGA5, ITGA6, ITGAV, ITGA7, ITGA8, ITGA9, ITGA10, ITGA11) + ITGB1 group (ITGB1, ITGB3, ITGB4, ITGB5, ITGB6, ITGB7, ITGB8) + PTK2.
PTK2 activates PIK3CD group.
MAGI1/MAGI2 activates PTEN.
PTEN inhibits Phosphatidylinositol-3,4,5-trisphosphate by dephosphorylation.
The complex of HSP90AB1 group (HSP90AB1, HSP90AA1, HSP90B1, 125996306 [HSP90A]) + CDC37 activates AKT3/AKT2/AKT1.
CRTC2 activates AKT3/AKT2/AKT1 by phosphorylation.
PHLPP1/PHLPP2 inhibits AKT3/AKT2/AKT1 by dephosphorylation.
126004288 [TCL1A]/126014177 [TCL1A]/126004287 [TCL1B] activates AKT3/AKT2/AKT1.
YWHAZ group (YWHAZ, YWHAB, YWHAQ, YWHAE, YWHAG, YWHAH, 126004027 [YWHAB_Q_Z], 126006870 [YWHAB_Q_Z]) inhibits FOXO3 and BAD.
The complex of GNB1 group (GNB1, GNB2, GNB3, GNB4, GNB5, GNG2, GNG3, GNG4, GNG5, GNG7, GNG8, GNG10, GNG11, GNG12, GNG14, GNG13, GNGT1, GNGT2, 126026239 [GNG5], 125999484 [GNG10], 126000312 [GNG10], 126003829 [GNG10], 126010869 [GNG10], 126010895 [GNG10], 126020118 [GNG10], 126020263 [GNG10], 126023960 [GNG10], 126033760 [GNG10]) + F2R group (F2R, CHRM1, CHRM2, LPAR1, LPAR2, LPAR3, LPAR5, LPAR6) activates PIK3CG/PIK3R6/PIK3R5.
PIK3CG/PIK3R6/PIK3R5 activates Phosphatidylinositol-3,4,5-trisphosphate.

Genes:
GYS2 (126022855): LOW QUALITY PROTEIN: glycogen [starch] synthase, liver [K00693; EC 2.4.1.11]
GYS1 (126027190): glycogen [starch] synthase, muscle [K00693; EC 2.4.1.11]
PIK3CD (126011501): phosphatidylinositol 4,5-bisphosphate 3-kinase catalytic subunit delta isoform [K00922; EC 2.7.1.153]
PIK3CB (126012035): phosphatidylinositol 4,5-bisphosphate 3-kinase catalytic subunit beta isoform [K00922; EC 2.7.1.153]
PIK3CA (126012036): phosphatidylinositol 4,5-bisphosphate 3-kinase catalytic subunit alpha isoform [K00922; EC 2.7.1.153]
G6PC1 (126000890): LOW QUALITY PROTEIN: glucose-6-phosphatase catalytic subunit 1 [K01084; EC 3.1.3.9]
G6PC2 (126009115): glucose-6-phosphatase 2 isoform X1 [K01084; EC 3.1.3.9]
G6PC3 (126018615): glucose-6-phosphatase 3 [K01084; EC 3.1.3.9]
PTEN (125995101): phosphatidylinositol 3,4,5-trisphosphate 3-phosphatase and dual-specificity protein phosphatase PTEN [K01110; EC 3.1.3.16, 3.1.3.48, 3.1.3.67]
PCK2 (126001919): phosphoenolpyruvate carboxykinase [GTP], mitochondrial [K01596; EC 4.1.1.32]
PCK1 (126013306): phosphoenolpyruvate carboxykinase, cytosolic [GTP] [K01596; EC 4.1.1.32]
CDK4 (126022235): cyclin-dependent kinase 4 [K02089; EC 2.7.11.22]
CDK6 (126024450): cyclin-dependent kinase 6 [K02091; EC 2.7.11.22]
BAD (126017861): bcl2-associated agonist of cell death [K02158]
BCL2 (126020600): apoptosis regulator Bcl-2 [K02161]
CDK2 (126023016): cyclin-dependent kinase 2 isoform X1 [K02206; EC 2.7.11.22]
125997350: myeloid leukemia cell differntiation protein MCL-1 [K02539]
MCL1 (125997564): induced myeloid leukemia cell differentiation protein Mcl-1 [K02539]
126022169: myeloid leukemia cell differntiation protein MCL-1 [K02539]
NFKB1 (126027544): nuclear factor NF-kappa-B p105 subunit [K02580]
NGF (125997353): beta-nerve growth factor [K02582]
NGFR (126018196): LOW QUALITY PROTEIN: tumor necrosis factor receptor superfamily member 16 [K02583]
PIK3R1 (126001552): LOW QUALITY PROTEIN: phosphatidylinositol 3-kinase regulatory subunit alpha [K02649]
PIK3R3 (126011086): phosphatidylinositol 3-kinase regulatory subunit gamma isoform X1 [K02649]
PIK3R2 (126030200): phosphatidylinositol 3-kinase regulatory subunit beta [K02649]
PRKCA (126017297): protein kinase C alpha type [K02677; EC 2.7.11.13]
HRAS (126019084): GTPase HRas [K02833]
RPS6 (126002530): small subunit ribosomal protein S6e [K02991]
126012116: small subunit ribosomal protein S6e [K02991]
GSK3B (126026205): glycogen synthase kinase-3 beta isoform X1 [K03083; EC 2.7.11.26]
SOS2 (125999018): son of sevenless homolog 2 [K03099]
SOS1 (126023864): son of sevenless homolog 1 isoform X1 [K03099]
NTRK1 (126020472): high affinity nerve growth factor receptor isoform X1 [K03176; EC 2.7.10.1]
EIF4B (126022478): translation initiation factor 4B [K03258]
126000514: translation initiation factor 4E [K03259]
EIF4E2 (126002091): translation initiation factor 4E [K03259]
EIF4E1B (126011877): translation initiation factor 4E [K03259]
EIF4E (126025509): translation initiation factor 4E [K03259]
PPP2R1B (126016114): serine/threonine-protein phosphatase 2A 65 kDa regulatory subunit A beta isoform [K03456]
PPP2R1A (126027984): serine/threonine-protein phosphatase 2A 65 kDa regulatory subunit A alpha isoform [K03456]
VWF (126006504): LOW QUALITY PROTEIN: von Willebrand factor [K03900]
F2R (125998045): proteinase-activated receptor 1 [K03914]
125996306: LOW QUALITY PROTEIN: heat shock protein HSP 90-beta-like [K04079]
HSP90AB1 (125996555): heat shock protein HSP 90-beta [K04079]
HSP90AA1 (126003543): heat shock protein HSP 90-alpha [K04079]
CHRM1 (126017649): muscarinic acetylcholine receptor M1 [K04129]
CHRM2 (126011169): muscarinic acetylcholine receptor M2 [K04130]
LPAR6 (126016248): LOW QUALITY PROTEIN: lysophosphatidic acid receptor 6 [K04273]
LPAR1 (126024373): lysophosphatidic acid receptor 1 [K04289]
LPAR2 (126030190): lysophosphatidic acid receptor 2 [K04291]
LPAR3 (126005937): lysophosphatidic acid receptor 3 [K04294]
GNG12 (126010822): guanine nucleotide-binding protein G(I)/G(S)/G(O) subunit gamma-12 [K04347]
GNG14 (126030830): putative guanine nucleotide-binding protein G(I)/G(S)/G(O) subunit gamma-14 [K04347]
PPP2R2A (126003303): serine/threonine-protein phosphatase 2A 55 kDa regulatory subunit B alpha isoform isoform X1 [K04354]
PPP2R2B (126006109): serine/threonine-protein phosphatase 2A 55 kDa regulatory subunit B beta isoform isoform X1 [K04354]
PPP2R2C (126020954): protein phosphatase 2, regulatory subunit B, gamma isoform X1 [K04354]
PPP2R2D (126033612): serine/threonine-protein phosphatase 2A 55 kDa regulatory subunit B delta isoform [K04354]
BDNF (126019007): LOW QUALITY PROTEIN: brain-derived neurotrophic factor [K04355]
NTF3 (126006607): neurotrophin-3 [K04356]
EGF (126027570): pro-epidermal growth factor [K04357]
FGF8 (125994821): fibroblast growth factor 8 isoform X1 [K04358]
FGF10 (126001075): fibroblast growth factor 10 [K04358]
FGF17 (126003322): fibroblast growth factor 17 isoform X1 [K04358]
FGF6 (126006634): LOW QUALITY PROTEIN: fibroblast growth factor 6 [K04358]
FGF20 (126006877): fibroblast growth factor 20 [K04358]
FGF18 (126011901): fibroblast growth factor 18 [K04358]
FGF9 (126015702): fibroblast growth factor 9 [K04358]
FGF3 (126018801): fibroblast growth factor 3 [K04358]
FGF4 (126019083): fibroblast growth factor 4 [K04358]
FGF7 (126020032): fibroblast growth factor 7 [K04358]
FGF22 (126030532): fibroblast growth factor 22 [K04358]
FGF5 (126032628): fibroblast growth factor 5 [K04358]
PDGFA (126030482): platelet-derived growth factor subunit A isoform X1 [K04359]
NTRK2 (126004189): BDNF/NT-3 growth factors receptor isoform X1 [K04360; EC 2.7.10.1]
EGFR (126013961): epidermal growth factor receptor [K04361; EC 2.7.10.1]
FGFR1 (126006406): fibroblast growth factor receptor 1 isoform X1 [K04362; EC 2.7.10.1]
PDGFRA (126032431): platelet-derived growth factor receptor alpha [K04363; EC 2.7.10.1]
GRB2 (126003551): growth factor receptor-bound protein 2 [K04364]
RAF1 (125998044): RAF proto-oncogene serine/threonine-protein kinase isoform X1 [K04366; EC 2.7.11.1]
MAP2K1 (126021920): dual specificity mitogen-activated protein kinase kinase 1 [K04368; EC 2.7.12.2]
MAP2K2 (126029670): dual specificity mitogen-activated protein kinase kinase 2 [K04369; EC 2.7.12.2]
MAPK3 (126029893): mitogen-activated protein kinase 3 [K04371; EC 2.7.11.24]
MAPK1 (126033704): mitogen-activated protein kinase 1 [K04371; EC 2.7.11.24]
ATF4 (126006324): cyclic AMP-dependent transcription factor ATF-4 [K04374]
MYC (125997181): myc proto-oncogene protein [K04377]
PPP2CB (126006854): serine/threonine-protein phosphatase 2A catalytic subunit beta isoform [K04382; EC 3.1.3.16]
PPP2CA (126027762): serine/threonine-protein phosphatase 2A catalytic subunit alpha isoform [K04382; EC 3.1.3.16]
RAC1 (126030488): ras-related C3 botulinum toxin substrate 1 isoform X1 [K04392]
CASP9 (126006575): caspase-9 [K04399; EC 3.4.22.62]
JAK2 (126009984): tyrosine-protein kinase JAK2 [K04447; EC 2.7.10.2]
126006901: cyclic AMP-dependent transcription factor ATF-2 [K04450]
ATF2 (126009077): cyclic AMP-dependent transcription factor ATF-2 isoform X1 [K04450]
TP53 (125998025): LOW QUALITY PROTEIN: cellular tumor antigen p53 [K04451]
AKT3 (126013417): RAC-gamma serine/threonine-protein kinase isoform X1 [K04456; EC 2.7.11.1]
AKT2 (126028133): RAC-beta serine/threonine-protein kinase [K04456; EC 2.7.11.1]
AKT1 (126033346): RAC-alpha serine/threonine-protein kinase [K04456; EC 2.7.11.1]
NR4A1 (126022480): nuclear receptor subfamily 4 group A member 1 [K04465]
CHUK (126033816): inhibitor of nuclear factor kappa-B kinase subunit alpha [K04467; EC 2.7.11.10]
CCND1 (126019074): G1/S-specific cyclin-D1 [K04503]
INS (126019098): insulin [K04526]
INSR (126031127): insulin receptor [K04527; EC 2.7.10.1]
GNB1 (126011605): guanine nucleotide-binding protein G(I)/G(S)/G(T) subunit beta-1 [K04536]
GNB2 (126031035): guanine nucleotide-binding protein G(I)/G(S)/G(T) subunit beta-2 [K04537]
GNB4 (126012077): guanine nucleotide-binding protein subunit beta-4 [K04538]
GNB5 (126002081): guanine nucleotide-binding protein subunit beta-5 [K04539]
GNG3 (126017910): guanine nucleotide-binding protein G(I)/G(S)/G(O) subunit gamma-3 [K04540]
GNG4 (126030791): guanine nucleotide-binding protein G(I)/G(S)/G(O) subunit gamma-4 [K04541]
GNG5 (126005956): guanine nucleotide-binding protein G(I)/G(S)/G(O) subunit gamma-5 [K04542]
126026239: guanine nucleotide-binding protein G(I)/G(S)/G(O) subunit gamma-5 [K04542]
GNG7 (126031195): guanine nucleotide-binding protein G(I)/G(S)/G(O) subunit gamma-7 [K04543]
GNG8 (126028279): guanine nucleotide-binding protein G(I)/G(S)/G(O) subunit gamma-8 [K04544]
125999484: guanine nucleotide-binding protein G(I)/G(S)/G(O) subunit gamma-10 [K04545]
126000312: guanine nucleotide-binding protein G(I)/G(S)/G(O) subunit gamma-10-like [K04545]
126003829: guanine nucleotide-binding protein G(I)/G(S)/G(O) subunit gamma-10 [K04545]
126010869: guanine nucleotide-binding protein G(I)/G(S)/G(O) subunit gamma-10 [K04545]
126010895: guanine nucleotide-binding protein G(I)/G(S)/G(O) subunit gamma-10-like [K04545]
126020118: guanine nucleotide-binding protein G(I)/G(S)/G(O) subunit gamma-10 [K04545]
126020263: guanine nucleotide-binding protein G(I)/G(S)/G(O) subunit gamma-10-like [K04545]
126023960: guanine nucleotide-binding protein G(I)/G(S)/G(O) subunit gamma-10 [K04545]
GNG10 (126024701): guanine nucleotide-binding protein G(I)/G(S)/G(O) subunit gamma-10 [K04545]
126033760: guanine nucleotide-binding protein G(I)/G(S)/G(O) subunit gamma-10 [K04545]
GNG11 (126024681): guanine nucleotide-binding protein G(I)/G(S)/G(O) subunit gamma-11 [K04546]
GNG13 (126001569): guanine nucleotide-binding protein G(I)/G(S)/G(O) subunit gamma-13 [K04547]
GNGT1 (126024671): guanine nucleotide-binding protein G(T) subunit gamma-T1 [K04548]
GNGT2 (126020139): guanine nucleotide-binding protein G(I)/G(S)/G(O) subunit gamma-T2 [K04549]
BCL2L1 (126017437): bcl-2-like protein 1 [K04570]
THBS4 (125997828): thrombospondin-4 [K04659]
THBS3 (126020790): thrombospondin-3 [K04659]
THBS2 (126024712): thrombospondin-2 [K04659]
COMP (126030342): cartilage oligomeric matrix protein [K04659]
RPS6KB1 (126006378): ribosomal protein S6 kinase beta-1 [K04688; EC 2.7.11.1]
RPS6KB2 (126019034): ribosomal protein S6 kinase beta-2 isoform X1 [K04688; EC 2.7.11.1]
RELA (126019025): transcription factor p65 [K04735]
IL6R (126020133): interleukin-6 receptor subunit alpha [K05055]
OSMR (126001827): oncostatin-M-specific receptor subunit beta [K05057]
CSF3R (126011721): granulocyte colony-stimulating factor receptor [K05061]
IL2RB (126006925): interleukin-2 receptor subunit beta [K05069]
IL2RG (125999240): cytokine receptor common subunit gamma [K05070]
IL4R (126029520): interleukin-4 receptor subunit alpha [K05071]
IL7R (126000061): interleukin-7 receptor subunit alpha [K05072]
EPOR (126030358): erythropoietin receptor [K05079]
GHR (126001066): growth hormone receptor [K05080]
PRLR (126000409): LOW QUALITY PROTEIN: prolactin receptor [K05081]
ERBB2 (126016368): receptor tyrosine-protein kinase erbB-2 [K05083; EC 2.7.10.1]
ERBB3 (126022960): receptor tyrosine-protein kinase erbB-3 [K05084; EC 2.7.10.1]
ERBB4 (126023244): receptor tyrosine-protein kinase erbB-4 [K05085; EC 2.7.10.1]
IGF1R (126021814): insulin-like growth factor 1 receptor [K05087; EC 2.7.10.1]
PDGFRB (126006402): platelet-derived growth factor receptor beta [K05089; EC 2.7.10.1]
CSF1R (126006483): macrophage colony-stimulating factor 1 receptor [K05090; EC 2.7.10.1]
KIT (126032299): mast/stem cell growth factor receptor Kit [K05091; EC 2.7.10.1]
FLT3 (126015636): receptor-type tyrosine-protein kinase FLT3 [K05092; EC 2.7.10.1]
FGFR2 (125994891): fibroblast growth factor receptor 2 isoform X1 [K05093; EC 2.7.10.1]
FGFR3 (126032236): fibroblast growth factor receptor 3 [K05094; EC 2.7.10.1]
FGFR4 (126012016): fibroblast growth factor receptor 4 [K05095; EC 2.7.10.1]
FLT1 (126015921): vascular endothelial growth factor receptor 1 [K05096; EC 2.7.10.1]
FLT4 (126015747): vascular endothelial growth factor receptor 3 [K05097; EC 2.7.10.1]
KDR (126032296): vascular endothelial growth factor receptor 2 [K05098; EC 2.7.10.1]
MET (126004843): hepatocyte growth factor receptor isoform X1 [K05099; EC 2.7.10.1]
EPHA2 (126006516): ephrin type-A receptor 2 [K05103; EC 2.7.10.1]
TEK (126004527): LOW QUALITY PROTEIN: angiopoietin-1 receptor [K05121; EC 2.7.10.1]
RET (125995054): proto-oncogene tyrosine-protein kinase receptor Ret [K05126; EC 2.7.10.1]
126026058: interferon receptor 1 [K05130]
126026082: interferon receptor 1 [K05130]
IFNAR2 (126025796): interferon alpha/beta receptor 2 [K05131]
126003615: interferon alpha [K05414]
IFNA6 (126003784): interferon alpha-6 [K05414]
IFNB1 (126002675): interferon beta [K05415]
CSF3 (125999051): granulocyte colony-stimulating factor [K05423]
IL2 (126004457): interleukin-2 [K05429]
IL4 (126028368): interleukin-4 [K05430]
IL7 (126020552): interleukin-7 [K05431]
EPO (126029950): erythropoietin [K05437]
126001118: growth hormone [K05438]
PRL (125995838): prolactin [K05439]
VEGFA (125996266): vascular endothelial growth factor A [K05448]
VEGFD (125998737): vascular endothelial growth factor D [K05449]
VEGFC (126007180): vascular endothelial growth factor C [K05449]
PDGFC (126003432): platelet-derived growth factor C [K05450]
PDGFD (126016055): platelet-derived growth factor D isoform X1 [K05450]
GDNF (126000344): glial cell line-derived neurotrophic factor [K05452]
CSF1 (125997278): macrophage colony-stimulating factor 1 isoform X1 [K05453]
FLT3LG (126028621): fms-related tyrosine kinase 3 ligand [K05454]
IGF1 (126022310): insulin-like growth factor I isoform X1 [K05459]
HGF (126008496): hepatocyte growth factor isoform X1 [K05460]
KITLG (126022954): kit ligand [K05461]
EFNA5 (126001958): ephrin-A5 isoform X1 [K05462]
EFNA4 (126020137): ephrin-A4 [K05462]
EFNA3 (126020759): ephrin-A3 isoform X1 [K05462]
EFNA1 (126020762): ephrin-A1 [K05462]
EFNA2 (126029639): ephrin-A2 [K05462]
ANGPT1 (126009505): angiopoietin-1 [K05465]
ANGPT2 (126033630): angiopoietin-2 [K05466]
ANGPT4 (126017359): angiopoietin-4 isoform X1 [K05467]
MAGI2 (126022240): membrane-associated guanylate kinase, WW and PDZ domain-containing protein 2 isoform X1 [K05629]
MAGI1 (126013914): LOW QUALITY PROTEIN: membrane-associated guanylate kinase, WW and PDZ domain-containing protein 1 [K05631]
LAMC1 (126014269): LOW QUALITY PROTEIN: laminin subunit gamma-1 [K05635]
LAMB1 (126022799): laminin subunit beta-1 [K05636]
LAMA1 (126004466): laminin subunit alpha-1 [K05637]
LAMA2 (126005849): laminin subunit alpha-2 [K05637]
FN1 (126023916): fibronectin [K05717]
ITGB1 (126013943): integrin beta-1 [K05719]
PTK2 (126009430): focal adhesion kinase 1 isoform X1 [K05725; EC 2.7.10.2]
SYK (126003376): tyrosine-protein kinase SYK isoform X1 [K05855; EC 2.7.10.2]
CREB1 (126008959): cyclic AMP-responsive element-binding protein 1 [K05870]
PKN1 (126030317): serine/threonine-protein kinase N1 isoform X1 [K06071; EC 2.7.11.13]
COL1A1 (126020533): collagen alpha-1(I) chain [K06236]
COL1A2 (126024735): LOW QUALITY PROTEIN: collagen alpha-2(I) chain [K06236]
COL4A5 (125999067): collagen alpha-5(IV) chain [K06237]
COL4A3 (126001121): collagen alpha-3(IV) chain [K06237]
COL4A4 (126001649): collagen alpha-4(IV) chain [K06237]
COL4A2 (126015550): collagen alpha-2(IV) chain isoform X1 [K06237]
COL4A1 (126015551): collagen alpha-1(IV) chain [K06237]
125997902: LOW QUALITY PROTEIN: collagen alpha-4(VI) chain-like [K06238]
COL6A5 (125997903): collagen alpha-5(VI) chain [K06238]
125998218: collagen alpha-6(VI) chain-like [K06238]
COL6A3 (126008557): collagen alpha-3(VI) chain [K06238]
COL6A2 (126025667): collagen alpha-2(VI) chain [K06238]
COL6A1 (126025689): collagen alpha-1(VI) chain [K06238]
LAMA3 (126004489): laminin subunit alpha-3 [K06240]
LAMA5 (126014167): laminin subunit alpha-5 [K06240]
LAMA4 (126005910): laminin subunit alpha-4 [K06241]
LAMB2 (126014007): laminin subunit beta-2 [K06243]
LAMB3 (126004304): laminin subunit beta-3 [K06244]
LAMC2 (126014268): laminin subunit gamma-2 [K06246]
LAMC3 (126008537): laminin subunit gamma-3 [K06247]
CHAD (126008603): chondroadherin [K06248]
RELN (126022791): reelin [K06249; EC 3.4.21.-]
SPP1 (126032076): osteopontin [K06250]
VTN (126006454): vitronectin [K06251]
TNXB (125996232): LOW QUALITY PROTEIN: tenascin-X [K06252]
TNC (126009681): tenascin [K06252]
TNR (126013352): tenascin-R isoform X1 [K06252]
TNN (126014279): tenascin-N [K06252]
IBSP (126032061): bone sialoprotein 2 [K06253]
PDPK1 (126001240): 3-phosphoinositide-dependent protein kinase 1 isoform X1 [K06276; EC 2.7.11.1]
CD19 (126029897): B-lymphocyte antigen CD19 [K06465]
ITGA2B (126020216): LOW QUALITY PROTEIN: integrin alpha-IIb [K06476]
ITGA1 (126000963): LOW QUALITY PROTEIN: integrin alpha-1 [K06480]
ITGA2 (126001843): integrin alpha-2 [K06481]
ITGA3 (126016471): integrin alpha-3 [K06482]
ITGA4 (126008620): integrin alpha-4 [K06483]
ITGA5 (126022672): integrin alpha-5 [K06484]
ITGA6 (126009161): integrin alpha-6 [K06485]
ITGAV (126008895): integrin alpha-V [K06487]
ITGB3 (126020271): integrin beta-3 [K06493]
ITGB4 (126001270): integrin beta-4 [K06525]
ITGA7 (126022964): integrin alpha-7 isoform X1 [K06583]
ITGA8 (126014205): LOW QUALITY PROTEIN: integrin alpha-8 [K06584]
ITGA9 (125998190): integrin alpha-9 [K06585]
ITGA10 (126020678): integrin alpha-10 isoform X1 [K06586]
ITGA11 (126016077): integrin alpha-11 [K06587]
ITGB5 (126026177): integrin beta-5 [K06588]
ITGB6 (126009024): integrin beta-6 isoform X1 [K06589]
ITGB7 (126022467): integrin beta-7 [K06590]
ITGB8 (126025997): integrin beta-8 [K06591]
CDKN1B (126022439): cyclin-dependent kinase inhibitor 1B [K06624]
CDKN1A (125996497): cyclin-dependent kinase inhibitor 1 [K06625]
CCNE2 (126008735): G1/S-specific cyclin-E2 [K06626]
126015667: G1/S-specific cyclin-E1-like [K06626]
CCNE1 (126028468): G1/S-specific cyclin-E1 [K06626]
YWHAE (126021238): 14-3-3 protein epsilon isoform X1 [K06630]
125999459: LOW QUALITY PROTEIN: E3 ubiquitin-protein ligase Mdm2-like [K06643; EC 2.3.2.27]
MDM2 (126021915): E3 ubiquitin-protein ligase Mdm2 isoform X1 [K06643; EC 2.3.2.27]
126015875: immunoglobulin alpha-2 heavy chain-like [K06856]
PRKAA1 (126000044): LOW QUALITY PROTEIN: 5'-AMP-activated protein kinase catalytic subunit alpha-1 [K07198; EC 2.7.11.31]
PRKAA2 (126010983): LOW QUALITY PROTEIN: 5'-AMP-activated protein kinase catalytic subunit alpha-2 [K07198; EC 2.7.11.31]
MTOR (126011494): serine/threonine-protein kinase mTOR [K07203; EC 2.7.11.1]
RPTOR (126012995): regulatory-associated protein of mTOR isoform X1 [K07204]
EIF4EBP1 (126006470): eukaryotic translation initiation factor 4E-binding protein 1 [K07205]
TSC1 (126009519): hamartin [K07206]
TSC2 (126000897): tuberin isoform X1 [K07207]
RHEB (126016192): GTP-binding protein Rheb [K07208]
IKBKB (126006407): inhibitor of nuclear factor kappa-B kinase subunit beta isoform X1 [K07209; EC 2.7.11.10]
IKBKG (125999080): NF-kappa-B essential modulator isoform X1 [K07210]
STK11 (126029629): serine/threonine-protein kinase STK11 [K07298; EC 2.7.11.1]
GNB3 (126006589): guanine nucleotide-binding protein G(I)/G(S)/G(T) subunit beta-3 [K07825]
GNG2 (125999572): guanine nucleotide-binding protein G(I)/G(S)/G(O) subunit gamma-2 [K07826]
KRAS (126022823): GTPase KRas isoform X1 [K07827]
NRAS (125997372): GTPase NRas [K07828]
COL9A2 (126011402): collagen alpha-2(IX) chain [K08131]
COL9A3 (126013935): collagen alpha-3(IX) chain [K08131]
MLST8 (126001217): target of rapamycin complex subunit LST8 [K08266]
DDIT4 (126030939): DNA-damage-inducible transcript 4 [K08270]
LPAR5 (126006957): lysophosphatidic acid receptor 5 [K08390]
RXRA (126009545): retinoic acid receptor RXR-alpha [K08524]
TGFA (126024677): protransforming growth factor alpha [K08774]
CREB5 (126020515): cyclic AMP-responsive element-binding protein 5 [K09047]
CREB3 (126009210): LOW QUALITY PROTEIN: cyclic AMP-responsive element-binding protein 3 [K09048]
CREB3L2 (126012179): cyclic AMP-responsive element-binding protein 3-like protein 2 [K09048]
CREB3L1 (126017927): cyclic AMP-responsive element-binding protein 3-like protein 1 [K09048]
CREB3L4 (126020129): cyclic AMP-responsive element-binding protein 3-like protein 4 [K09048]
CREB3L3 (126029685): cyclic AMP-responsive element-binding protein 3-like protein 3 [K09048]
ATF6B (125996226): cyclic AMP-dependent transcription factor ATF-6 beta [K09049]
FOXO3 (126005875): forkhead box protein O3 [K09408]
MYB (126029698): transcriptional activator Myb [K09420]
HSP90B1 (126022286): endoplasmin [K09487]
CDC37 (126030277): hsp90 co-chaperone Cdc37 [K09554]
AREG (126032638): amphiregulin [K09782]
EREG (126032182): proepiregulin [K09784]
CCND2 (126006674): G1/S-specific cyclin-D2 [K10151]
CCND3 (125995979): G1/S-specific cyclin-D3 isoform X1 [K10152]
TLR2 (126003414): toll-like receptor 2 [K10159]
TLR4 (126009607): LOW QUALITY PROTEIN: toll-like receptor 4 [K10160]
126004288: T-cell leukemia/lymphoma protein 1A-like [K10167]
126014177: T-cell leukemia/lymphoma protein 1A-like [K10167]
BRCA1 (126000905): breast cancer type 1 susceptibility protein [K10605; EC 2.3.2.27]
JAK1 (126010825): tyrosine-protein kinase JAK1 [K11217; EC 2.7.10.2]
JAK3 (126030203): tyrosine-protein kinase JAK3 [K11218; EC 2.7.10.2]
PPP2R3C (125998609): LOW QUALITY PROTEIN: serine/threonine-protein phosphatase 2A regulatory subunit B'' subunit gamma [K11583]
PPP2R3B (126000642): serine/threonine-protein phosphatase 2A regulatory subunit B'' subunit beta [K11583]
PPP2R3A (126012121): serine/threonine-protein phosphatase 2A regulatory subunit B'' subunit alpha [K11583]
PPP2R5D (125995970): serine/threonine-protein phosphatase 2A 56 kDa regulatory subunit delta isoform [K11584]
125997295: serine/threonine-protein phosphatase 2A 56 kDa regulatory subunit gamma isoform-like [K11584]
PPP2R5C (126003555): serine/threonine-protein phosphatase 2A 56 kDa regulatory subunit gamma isoform isoform X1 [K11584]
PPP2R5A (126003563): serine/threonine-protein phosphatase 2A 56 kDa regulatory subunit alpha isoform [K11584]
PPP2R5E (126004025): serine/threonine-protein phosphatase 2A 56 kDa regulatory subunit epsilon isoform [K11584]
PPP2R5B (126018881): serine/threonine-protein phosphatase 2A 56 kDa regulatory subunit beta isoform [K11584]
PIK3AP1 (125994857): LOW QUALITY PROTEIN: phosphoinositide 3-kinase adapter protein 1 [K12230]
NTF4 (126027220): neurotrophin-4 [K12457]
NOS3 (126021768): nitric oxide synthase, endothelial [K13242; EC 1.14.13.39]
SGK1 (126029731): LOW QUALITY PROTEIN: serine/threonine-protein kinase Sgk1 [K13302; EC 2.7.11.1]
SGK2 (126017390): serine/threonine-protein kinase Sgk2 [K13303; EC 2.7.11.1]
126016236: LOW QUALITY PROTEIN: serine/threonine-protein kinase Sgk3-like [K13304; EC 2.7.11.1]
SGK3 (126020396): LOW QUALITY PROTEIN: serine/threonine-protein kinase Sgk3 [K13304; EC 2.7.11.1]
IGF2 (126019086): insulin-like growth factor II isoform X1 [K13769]
IRS1 (126001122): insulin receptor substrate 1 [K16172]
126004027: LOW QUALITY PROTEIN: 14-3-3 protein zeta/delta-like [K16197]
126006870: 14-3-3 protein theta-like [K16197]
YWHAZ (126009470): 14-3-3 protein zeta/delta [K16197]
YWHAB (126017431): 14-3-3 protein beta/alpha [K16197]
YWHAQ (126024083): 14-3-3 protein theta [K16197]
YWHAG (126029585): 14-3-3 protein gamma [K16198]
YWHAH (126030765): 14-3-3 protein eta [K16198]
RBL2 (126027079): retinoblastoma-like protein 2 [K16332]
CRTC2 (126020792): CREB-regulated transcription coactivator 2 [K16333]
THEM4 (125997545): acyl-coenzyme A thioesterase THEM4 [K16339; EC 3.1.2.2]
PHLPP1 (126020582): PH domain leucine-rich repeat-containing protein phosphatase 1 [K16340; EC 3.1.3.16]
PHLPP2 (126027335): PH domain leucine-rich repeat-containing protein phosphatase 2 [K16340; EC 3.1.3.16]
BCL2L11 (126023999): bcl-2-like protein 11 [K16341]
126004287: T-cell leukemia/lymphoma 1B [K16836]
THBS1 (126024782): thrombospondin-1 [K16857]
VEGFB (126017939): vascular endothelial growth factor B isoform X1 [K16858]
PGF (126004091): placenta growth factor [K16859]
PDGFB (126006376): platelet-derived growth factor subunit B [K17386]
FGF1 (126027928): fibroblast growth factor 1 [K18496]
FGF2 (126003833): fibroblast growth factor 2 [K18497]
COL2A1 (126022325): collagen alpha-1(II) chain isoform X1 [K19719]
PIK3CG (126022256): phosphatidylinositol 4,5-bisphosphate 3-kinase catalytic subunit gamma isoform [K21289; EC 2.7.1.153]
PIK3R6 (125998048): phosphoinositide 3-kinase regulatory subunit 6 [K21290]
PIK3R5 (125998107): phosphoinositide 3-kinase regulatory subunit 5 [K21290]
FGF23 (126006944): fibroblast growth factor 23 [K22428]
FGF21 (126028612): fibroblast growth factor 21 [K22429]
FGF19 (126018800): fibroblast growth factor 19 [K22603]
PKN2 (126005922): serine/threonine-protein kinase N2 [K23691; EC 2.7.11.13]
PKN3 (126008533): serine/threonine-protein kinase N3 [K23692; EC 2.7.11.13]
NRTN (126029749): neurturin [K25414]
ARTN (126011288): artemin [K25415]
PSPN (126030115): persephin [K25416]
